Pathway: Glutathione metabolism - Pseudomyxococcus hansupus
KEGG pathway mym00480
Organism: Pseudomyxococcus hansupus (Prokaryotes > Bacteria > Myxococcota > Pseudomyxococcus)
Projected from a reference pathway through KEGG orthologs, so not all of it need apply to this organism.
Class: Metabolism > Metabolism of other amino acids

Glutathione biosynthesis, glutamate => glutathione (module M00118, complete in this genome)
1. L-Glutamate => gamma-L-Glutamyl-L-cysteine. ATP + L-Glutamate + L-Cysteine <=> ADP + Orthophosphate + gamma-L-Glutamyl-L-cysteine (R00894, EC 6.3.2.2). Catalysed by glutamate---cysteine ligase: A176_001105.
2. gamma-L-Glutamyl-L-cysteine => Glutathione. ATP + gamma-L-Glutamyl-L-cysteine + Glycine <=> ADP + Orthophosphate + Glutathione (R00497, EC 6.3.2.3). Catalysed by glutathione synthase: A176_007002.

Further reactions
5-Oxoproline => L-Glutamate. ATP + 5-Oxoproline + 2 H2O <=> ADP + Orthophosphate + L-Glutamate (R00251, EC 3.5.2.9). Catalysed by 5-oxoprolinase (ATP-hydrolysing) subunit A: A176_005412; 5-oxoprolinase (ATP-hydrolysing) subunit C: A176_005413.
NADPH + Glutathione disulfide => NADP+ + Glutathione. 2 Glutathione + NADP+ <=> Glutathione disulfide + NADPH + H+ (R00115, EC 1.8.1.7). Catalysed by glutathione reductase (NADPH): A176_004729.
Glutathione => Glutathione disulfide. Hydrogen peroxide + 2 Glutathione <=> Glutathione disulfide + 2 H2O (R00274, EC 1.11.1.9). Catalysed by glutathione peroxidase: A176_007446, A176_004653.
Glutathione => Cys-Gly + L-Glutamate. Glutathione + H2O <=> Cys-Gly + L-Glutamate (R00494, EC 3.4.19.13). Catalysed by gamma-glutamyltranspeptidase / glutathione hydrolase: A176_005620.
Cys-Gly => Glycine + L-Cysteine. Cys-Gly + H2O <=> L-Cysteine + Glycine (R00899, EC 3.4.11.1, 3.4.11.2). Catalysed by leucyl aminopeptidase: A176_001925; aminopeptidase N: A176_006362.
Glutathione + L-Amino acid => (5-L-Glutamyl)-L-amino acid + Cys-Gly. Glutathione + L-Amino acid <=> Cys-Gly + (5-L-Glutamyl)-L-amino acid (R01262, EC 2.3.2.2). Catalysed by gamma-glutamyltranspeptidase / glutathione hydrolase: A176_005620.
RX + Glutathione => R-S-Glutathione. RX + Glutathione <=> Halide + R-S-Glutathione (R03522, EC 2.5.1.18). Catalysed by glutathione S-transferase: A176_000257, A176_000667, A176_000763, A176_001823, A176_006929, A176_006106, A176_006323, A176_006477, A176_005245, A176_005556, A176_000733.
R-S-Glutathione => R-S-Cysteinylglycine + L-Glutamate. R-S-Glutathione + H2O <=> R-S-Cysteinylglycine + L-Glutamate (R03916, EC 2.3.2.2). Catalysed by gamma-glutamyltranspeptidase / glutathione hydrolase: A176_005620.
R-S-Cysteinylglycine => S-Substituted L-cysteine + Glycine. R-S-Cysteinylglycine + H2O <=> S-Substituted L-cysteine + Glycine (R04951, EC 3.4.11.1, 3.4.11.2). Catalysed by leucyl aminopeptidase: A176_001925; aminopeptidase N: A176_006362.
NADP+ => NADPH. Isocitrate + NADP+ <=> 2-Oxoglutarate + CO2 + NADPH + H+ (R00267, EC 1.1.1.42). Catalysed by isocitrate dehydrogenase: A176_003374.
NADP+ => NADPH. 6-Phospho-D-gluconate + NADP+ <=> D-Ribulose 5-phosphate + CO2 + NADPH + H+ (R01528, EC 1.1.1.44). Catalysed by 6-phosphogluconate dehydrogenase: A176_006026.
NADP+ => NADPH. beta-D-Glucose 6-phosphate + NADP+ <=> D-Glucono-1,5-lactone 6-phosphate + NADPH + H+ (R02736, EC 1.1.1.363, 1.1.1.49). Catalysed by glucose-6-phosphate 1-dehydrogenase: A176_006024.
Putrescine => Spermidine. S-Adenosylmethioninamine + Putrescine <=> 5'-Methylthioadenosine + Spermidine (R01920, EC 2.5.1.16). Catalysed by spermidine synthase: A176_001470, A176_005778, A176_000656, A176_001755.
Cadaverine => Aminopropylcadaverine. S-Adenosylmethioninamine + Cadaverine <=> 5'-Methylthioadenosine + Aminopropylcadaverine (R08359, EC 2.5.1.16). Catalysed by spermidine synthase: A176_001470, A176_005778, A176_000656, A176_001755.

Compounds on the reference map, across all species
NADPH; NADP+; Acetyl-CoA; L-Glutamate; Glycine; Glutathione; Ascorbate; L-Ornithine; L-Cysteine; Glutathione disulfide; Putrescine; L-Amino acid; Spermidine; gamma-L-Glutamyl-L-cysteine; Spermine; RX; Cys-Gly; Cadaverine; 5-Oxoproline; Trypanothione; R-S-Glutathione; Trypanothione disulfide; Bis-gamma-glutamylcystine; (5-L-Glutamyl)-L-amino acid; Dehydroascorbate; S-Substituted L-cysteine; S-Substituted N-acetyl-L-cysteine; R-S-Cysteinylglycine; Glutathionylspermidine; Glutathionylspermine; Bis(glutathionyl)spermine; Bis(glutathionyl)spermine disulfide; Aminopropylcadaverine; Glutathionylaminopropylcadaverine; Homotrypanothione; Homotrypanothione disulfide; Tryparedoxin; Tryparedoxin disulfide

Modules complete in this genome
Glutathione biosynthesis, glutamate => glutathione (M00118)

Related pathways
Arginine biosynthesis; Alanine, aspartate and glutamate metabolism; Cysteine and methionine metabolism; Taurine and hypotaurine metabolism; Cyanoamino acid metabolism
